One subsystem of Path2Models BMID000000140511, a genome-scale metabolic model of Taeniopygia guttata: 6 reactions and 11 genes.
The model assigns no subsystems; reactions are grouped by the KEGG pathway of their KEGG reaction, so a group may be only a fragment of its pathway. Arrows are two-way because the pipeline did not curate directions.

reaction | equation | compartment | EC | gene rule | PMID
L-glutamate:NAD+ oxidoreductase (deaminating) | H2O + NAD(+) + L-glutamate <-> H(+) + NADH(2-) + NH4(+) + 2-oxoglutarate | intracellular | 1.4.1.2, 1.4.1.3, 1.4.1.4 | GLUD1 | -
L-Alanine:NAD+ oxidoreductase (deaminating) | H2O + L-alanine zwitterion + NAD(+) <-> H(+) + NADH(2-) + NH4(+) + pyruvate | intracellular | 1.4.1.1 | GPT2 or AGXT2 or AGXT | -
L-Cysteine:oxygen oxidoreductase | H(+) + 3-sulfino-L-alanine <-> dioxygen + L-cysteine zwitterion | intracellular | 1.13.11.20 | CDO1 | -
3-Sulfo-L-alanine carboxy-lyase (taurine-forming) | H(+) + L-cysteate(1-) <-> CO(2) + taurine | intracellular | 4.1.1.-, 4.1.1.15, 4.1.1.29 | CSAD or GAD1 or GAD2 | -
3-Sulfino-L-alanine carboxy-lyase | H(+) + 3-sulfino-L-alanine <-> CO(2) + hypotaurine zwitterion | intracellular | 4.1.1.15, 4.1.1.29 | CSAD or GAD1 or GAD2 | -
(5-L-glutamyl)-peptide:taurine 5-glutamyltransferase | taurine + (5-L-Glutamyl)-peptide <-> a peptide + 5-Glutamyl-taurine | intracellular | 2.3.2.2 | GGT1 or GGT7 or GGT5 | -

Genes: GLUD1, CDO1, CSAD, GAD1, GAD2, GGT1, GGT7, GGT5, GPT2, AGXT2, AGXT

Subsystem: Taurine and hypotaurine metabolism